Nucleotide interconversion in Bacillus cereus FORC 005
Subsystem of AGORA2 Bacillus cereus FORC 005, a genome-scale metabolic model of Bacillus cereus FORC 005, version 2.01. It holds 63 reactions and 42 genes.

- 2,3-cyclic UMP(1-) + H2O → 3-UMP(2-) + H+ in the cytosol. 2,3-Cyclic UMP 3-nucleotidohydrolase (EC 3.1.4.16), encoded by Bacillus_cereus_FORC_005__.RAST.CDS.2703 or Bacillus_cereus_FORC_005__.RAST.CDS.4096 or Bacillus_cereus_FORC_005__.RAST.CDS.3652.
- 2,3-Cyclic CMP + H2O → 3-cmp + H+ in the cytosol. 2,3-Cyclic CMP 3-nucleotidohydrolase (EC 3.1.4.16), encoded by Bacillus_cereus_FORC_005__.RAST.CDS.2703 or Bacillus_cereus_FORC_005__.RAST.CDS.4096 or Bacillus_cereus_FORC_005__.RAST.CDS.3652.
- 2,3-Cyclic AMP + H2O → 3-AMP(2-) + H+ in the cytosol. 2,3-Cyclic AMP 3-nucleotidohydrolase (EC 3.1.4.16), encoded by Bacillus_cereus_FORC_005__.RAST.CDS.4096 or Bacillus_cereus_FORC_005__.RAST.CDS.3652 or Bacillus_cereus_FORC_005__.RAST.CDS.2703.
- 2,3-Cyclic GMP + H2O → 3-GMP + H+ in the cytosol. 2,3-Cyclic GMP 3-nucleotidohydrolase (EC 3.1.4.16), encoded by Bacillus_cereus_FORC_005__.RAST.CDS.3652 or Bacillus_cereus_FORC_005__.RAST.CDS.4096 or Bacillus_cereus_FORC_005__.RAST.CDS.2703.
- AMP + ATP ⇌ 2 ADP in the cytosol. Adenylate Kinase (EC 2.7.4.3), encoded by Bacillus_cereus_FORC_005__.RAST.CDS.130.
- ATP → 3,5-cyclic AMP(1-) + Diphosphate in the cytosol. Adenylate Cyclase (EC 4.6.1.1), encoded by Bacillus_cereus_FORC_005__.RAST.CDS.1130 or Bacillus_cereus_FORC_005__.RAST.CDS.1130.
- ADPribose + H2O → AMP + 2 H+ + alpha-D-Ribose 5-phosphate in the cytosol. ADPribose Diphosphatase (EC 3.6.1.13), encoded by Bacillus_cereus_FORC_005__.RAST.CDS.4068.
- H2O + adenosine 3,5-bismonophosphate(4-) → AMP + phosphate in the cytosol. 3, 5-Bisphosphate Nucleotidase (EC 3.1.3.7, 3.1.3.97), no gene assigned.
- ATP + Cytidine → ADP + CMP + H+ in the cytosol. ATPcytidine 5-Phosphotransferase (EC 2.7.1.213, 2.7.1.48), encoded by Bacillus_cereus_FORC_005__.RAST.CDS.4359 or (Bacillus_cereus_FORC_005__.RAST.CDS.3039 or Bacillus_cereus_FORC_005__.RAST.CDS.2977).
- Cytidine + GTP → CMP + GDP + H+ in the cytosol. cytidine kinase (GTP) (EC 2.7.1.213, 2.7.1.48), encoded by Bacillus_cereus_FORC_005__.RAST.CDS.4359 or (Bacillus_cereus_FORC_005__.RAST.CDS.3039 or Bacillus_cereus_FORC_005__.RAST.CDS.2977).
- ATP + CMP ⇌ ADP + CDP in the cytosol. Cytidylate Kinase (CMP) (EC 2.7.4.14, 2.7.4.25), encoded by Bacillus_cereus_FORC_005__.RAST.CDS.1442.
- ATP + CDP ⇌ ADP + CTP in the cytosol. Nucleoside-Diphosphate Kinase (ATP:CDP) (EC 2.7.4.6), encoded by Bacillus_cereus_FORC_005__.RAST.CDS.1461.
- CTP + Reduced thioredoxin → dCTP + H2O + Oxidized thioredoxin in the cytosol. ribonucleoside-triphosphate reductase (CTP) (EC 1.17.4.2), encoded by Bacillus_cereus_FORC_005__.RAST.CDS.3566.
- ATP + dCDP ⇌ ADP + dCTP in the cytosol. Nucleoside-Diphosphate Kinase (ATP:dCDP) (EC 2.7.4.6), encoded by Bacillus_cereus_FORC_005__.RAST.CDS.1461.
- CDP + Reduced thioredoxin → dCDP + H2O + Oxidized thioredoxin in the cytosol. Ribonucleoside-Diphosphate Reductase (CDP) (EC 1.17.4.1), encoded by Bacillus_cereus_FORC_005__.RAST.CDS.1298 and Bacillus_cereus_FORC_005__.RAST.CDS.1300 and Bacillus_cereus_FORC_005__.RAST.CDS.1299.
- ATP + dCMP ⇌ ADP + dCDP in the cytosol. Cytidylate Kinase (dCMP) (EC 2.7.4.13, 2.7.4.14, 2.7.4.25), encoded by Bacillus_cereus_FORC_005__.RAST.CDS.1442.
- ATP + Deoxyuridine → ADP + dUMP + H+ in the cytosol. Deoxyuridine Kinase (ATP:Deoxyuridine) (EC 2.7.1.145, 2.7.1.21), encoded by Bacillus_cereus_FORC_005__.RAST.CDS.5273.
- dUMP + 5,10-Methylenetetrahydrofolate → 7,8-Dihydrofolate + dTMP in the cytosol. Thymidylate Synthase (EC 2.1.1.45), encoded by Bacillus_cereus_FORC_005__.RAST.CDS.2162.
- ATP + dTMP → ADP + dTDP in the cytosol. DTMP Kinase (EC 2.7.4.12, 2.7.4.13, 2.7.4.9), encoded by Bacillus_cereus_FORC_005__.RAST.CDS.27.
- ATP + dTDP ⇌ ADP + dTTP in the cytosol. Nucleoside-Diphosphate Kinase (ATP:dTDP) (EC 2.7.4.6), encoded by Bacillus_cereus_FORC_005__.RAST.CDS.1461.
- Deoxyuridine + phosphate ⇌ 2-Deoxy-D-ribose 1-phosphate + uracil in the cytosol. Deoxyuridine Phosphorylase (EC 2.4.2.1, 2.4.2.2, 2.4.2.3, 2.4.2.4), encoded by (Bacillus_cereus_FORC_005__.RAST.CDS.4060 or Bacillus_cereus_FORC_005__.RAST.CDS.4887 or Bacillus_cereus_FORC_005__.RAST.CDS.1408) or (Bacillus_cereus_FORC_005__.RAST.CDS.1841 or Bacillus_cereus_FORC_005__.RAST.CDS.4059).
- H2O + Inosine → Hypoxanthine + D-ribose in the cytosol. Inosine hydrolase (EC 3.2.2.8), encoded by Bacillus_cereus_FORC_005__.RAST.CDS.2647 or Bacillus_cereus_FORC_005__.RAST.CDS.5061 or Bacillus_cereus_FORC_005__.RAST.CDS.2556 or Bacillus_cereus_FORC_005__.RAST.CDS.2307 or Bacillus_cereus_FORC_005__.RAST.CDS.3514 or Bacillus_cereus_FORC_005__.RAST.CDS.2863.
- ATP + GDP ⇌ ADP + GTP in the cytosol. Nucleoside-Diphosphate Kinase (ATP:GDP) (EC 2.7.4.6), encoded by Bacillus_cereus_FORC_005__.RAST.CDS.1461.
- ATP + UDP ⇌ ADP + UTP in the cytosol. Nucleoside-Diphosphate Kinase (ATP:UDP) (EC 2.7.4.6), encoded by Bacillus_cereus_FORC_005__.RAST.CDS.1461.
- ATP + Ammonium + UTP → ADP + CTP + 2 H+ + phosphate in the cytosol. CTP Synthase (NH3) (EC 6.3.4.2), encoded by Bacillus_cereus_FORC_005__.RAST.CDS.5281.
- Cytidine + UTP → CMP + H+ + UDP in the cytosol. UTPcytidine 5-phosphotransferase (EC 2.7.1.48), encoded by Bacillus_cereus_FORC_005__.RAST.CDS.4359 or (Bacillus_cereus_FORC_005__.RAST.CDS.3039 or Bacillus_cereus_FORC_005__.RAST.CDS.2977).
- Reduced thioredoxin + UTP → dUTP + H2O + Oxidized thioredoxin in the cytosol. ribonucleoside-triphosphate reductase (UTP) (EC 1.17.4.2), encoded by Bacillus_cereus_FORC_005__.RAST.CDS.3566.
- ATP + dUDP ⇌ ADP + dUTP in the cytosol. Nucleoside-Diphosphate Kinase (ATP:dUDP) (EC 2.7.4.6), encoded by Bacillus_cereus_FORC_005__.RAST.CDS.1461.
- AMP + H2O → Adenosine + phosphate in the cytosol. 5-Nucleotidase (AMP) (EC 3.1.3.5), encoded by Bacillus_cereus_FORC_005__.RAST.CDS.3122 or Bacillus_cereus_FORC_005__.RAST.CDS.4074.
- Adenosine + phosphate ⇌ Adenine + alpha-D-Ribose 1-phosphate in the cytosol. Purine-Nucleoside Phosphorylase (Adenosine) (EC 2.4.2.1), encoded by Bacillus_cereus_FORC_005__.RAST.CDS.4887 or Bacillus_cereus_FORC_005__.RAST.CDS.4060 or Bacillus_cereus_FORC_005__.RAST.CDS.1408.
- Adenine + H2O + H+ → Hypoxanthine + Ammonium in the cytosol. adenine deaminase (EC 3.5.4.2), encoded by Bacillus_cereus_FORC_005__.RAST.CDS.2999.
- phosphate + xanthosine ⇌ alpha-D-Ribose 1-phosphate + Xanthine in the cytosol. Purine-Nucleoside Phosphorylase (Xanthosine) (EC 2.4.2.-, 2.4.2.1), encoded by Bacillus_cereus_FORC_005__.RAST.CDS.4060 or Bacillus_cereus_FORC_005__.RAST.CDS.4887 or Bacillus_cereus_FORC_005__.RAST.CDS.1408.
- ADP + Reduced thioredoxin → dADP + H2O + Oxidized thioredoxin in the cytosol. Ribonucleoside-Diphosphate Reductase (ADP) (EC 1.17.4.1), encoded by Bacillus_cereus_FORC_005__.RAST.CDS.1298 and Bacillus_cereus_FORC_005__.RAST.CDS.1299 and Bacillus_cereus_FORC_005__.RAST.CDS.1300.
- dATP + GMP ⇌ dADP + GDP in the cytosol. guanylate kinase (GMPdATP) (EC 2.7.4.8), encoded by Bacillus_cereus_FORC_005__.RAST.CDS.3838.
- ATP + dADP ⇌ ADP + dATP in the cytosol. Nucleoside-Diphosphate Kinase (ATP:dADP) (EC 2.7.4.6), encoded by Bacillus_cereus_FORC_005__.RAST.CDS.1461.
- ATP + dAMP(2-) ⇌ ADP + dADP in the cytosol. ATP:AMP Phosphotransferase Ec:2.7.4.11, encoded by Bacillus_cereus_FORC_005__.RAST.CDS.130.
- GDP + Reduced thioredoxin → dGDP + H2O + Oxidized thioredoxin in the cytosol. Ribonucleoside-Diphosphate Reductase (GDP) (EC 1.17.4.1), encoded by Bacillus_cereus_FORC_005__.RAST.CDS.1298 and Bacillus_cereus_FORC_005__.RAST.CDS.1299 and Bacillus_cereus_FORC_005__.RAST.CDS.1300.
- ATP + dGMP ⇌ ADP + dGDP in the cytosol. Deoxyguanylate Kinase (dGMP:ATP) (EC 2.7.4.12, 2.7.4.13, 2.7.4.8), encoded by Bacillus_cereus_FORC_005__.RAST.CDS.3838.
- ATP + dGDP ⇌ ADP + dGTP in the cytosol. Nucleoside-Diphosphate Kinase (ATP:dGDP) (EC 2.7.4.6), encoded by Bacillus_cereus_FORC_005__.RAST.CDS.1461.
- dGTP + H2O → Deoxyguanosine + triphosphate(5-) in the cytosol. Nucleoside triphosphate tripolyhydrolase (EC 3.1.5.1), encoded by Bacillus_cereus_FORC_005__.RAST.CDS.2817.
- ATP + Deoxyguanosine → ADP + dGMP + H+ in the cytosol. ATP:Deoxyguanosine 5-Phosphotransferase (EC 2.7.1.113), encoded by (Bacillus_cereus_FORC_005__.RAST.CDS.15 or Bacillus_cereus_FORC_005__.RAST.CDS.16) and (Bacillus_cereus_FORC_005__.RAST.CDS.16 or Bacillus_cereus_FORC_005__.RAST.CDS.15).
- dGMP + H2O → Deoxyguanosine + phosphate in the cytosol. 5-Nucleotidase (dGMP) (EC 3.1.3.5, 3.1.3.89), encoded by Bacillus_cereus_FORC_005__.RAST.CDS.4074 or Bacillus_cereus_FORC_005__.RAST.CDS.3122.
- AMP + triphosphate(5-) ⇌ ADP + Diphosphate in the cytosol. adenylate kinase (Inorganic triphosphate) (EC 2.7.4.3), encoded by Bacillus_cereus_FORC_005__.RAST.CDS.130.
- Reduced thioredoxin + UDP → dUDP + H2O + Oxidized thioredoxin in the cytosol. Ribonucleoside-Diphosphate Reductase (UDP) (EC 1.17.4.1), encoded by Bacillus_cereus_FORC_005__.RAST.CDS.1299 and Bacillus_cereus_FORC_005__.RAST.CDS.1300 and Bacillus_cereus_FORC_005__.RAST.CDS.1298.
- ATP + Reduced thioredoxin → dATP + H2O + Oxidized thioredoxin in the cytosol. ribonucleoside-triphosphate reductase (ATP) (EC 1.17.4.2), encoded by Bacillus_cereus_FORC_005__.RAST.CDS.3566.
- GTP + Reduced thioredoxin → dGTP + H2O + Oxidized thioredoxin in the cytosol. ribonucleoside-triphosphate reductase (GTP) (EC 1.17.4.2), encoded by Bacillus_cereus_FORC_005__.RAST.CDS.3566.
- ATP + H+ + sulfate → 5-adenylyl sulfate(2-) + Diphosphate in the cytosol. Sulfate Adenylyltransferase (EC 2.7.7.4), encoded by Bacillus_cereus_FORC_005__.RAST.CDS.1368.
- 5-adenylyl sulfate(2-) + ATP → ADP + H+ + Phosphoadenosine phosphosulfate in the cytosol. Adenylyl-Sulfate Kinase (EC 2.7.1.25), encoded by Bacillus_cereus_FORC_005__.RAST.CDS.1369.
- ATP + Thymidine → ADP + dTMP + H+ in the cytosol. Thymidine Kinase (ATP:Thymidine) (EC 2.7.1.145, 2.7.1.21), encoded by Bacillus_cereus_FORC_005__.RAST.CDS.5273.
- ATP + UMP ⇌ ADP + UDP in the cytosol. UMP Kinase (EC 2.7.4.14, 2.7.4.22, 2.7.4.4), no gene assigned.
- L-aspartate + GTP + IMP → N6-(1,2-Dicarboxyethyl)-AMP + GDP + 2 H+ + phosphate in the cytosol. Adenylosuccinate Synthase (EC 6.3.4.4), encoded by Bacillus_cereus_FORC_005__.RAST.CDS.5406.
- Cytidine + ITP(3-) → CMP + H+ + IDP(3-) in the cytosol. ITPcytidine 5-phosphotransferase (EC 2.7.4.14), encoded by Bacillus_cereus_FORC_005__.RAST.CDS.1442.
- ATP + IDP(3-) ⇌ ADP + ITP(3-) in the cytosol. Nucleoside-Diphosphate Kinase (ATP:IDP) (EC 2.7.4.6), encoded by Bacillus_cereus_FORC_005__.RAST.CDS.1461.
- ATP + 2-deoxyadenosine → ADP + dAMP(2-) + H+ in the cytosol. Deoxyadenosine Kinase (EC 2.7.1.145, 2.7.1.74, 2.7.1.76), encoded by (Bacillus_cereus_FORC_005__.RAST.CDS.16 or Bacillus_cereus_FORC_005__.RAST.CDS.15) and (Bacillus_cereus_FORC_005__.RAST.CDS.15 or Bacillus_cereus_FORC_005__.RAST.CDS.16).
- dAMP(2-) + H2O → 2-deoxyadenosine + phosphate in the cytosol. 5-Nucleotidase (dAMP) (EC 3.1.3.5, 3.1.3.89), encoded by Bacillus_cereus_FORC_005__.RAST.CDS.3122 or Bacillus_cereus_FORC_005__.RAST.CDS.4074.
- ATP + GMP ⇌ ADP + GDP in the cytosol. Guanylate Kinase (GMP:ATP) (EC 2.7.4.8), encoded by Bacillus_cereus_FORC_005__.RAST.CDS.3838.
- GMP + 2 H+ + NADPH → IMP + NADP+ + Ammonium in the cytosol. GMP Reductase (EC 1.7.1.7), encoded by Bacillus_cereus_FORC_005__.RAST.CDS.5394.
- H2O + IMP + NAD+ → H+ + NADH + Xanthosine 5-phosphate in the cytosol. IMP Dehydrogenase (EC 1.1.1.205), encoded by Bacillus_cereus_FORC_005__.RAST.CDS.9.
- ATP + L-glutamine + H2O + Xanthosine 5-phosphate → AMP + L-glutamate + GMP + 2 H+ + Diphosphate in the cytosol. GMP Synthase (EC 6.3.5.2), no gene assigned.
- GMP + H2O → Guanosine + phosphate in the cytosol. 5-Nucleotidase (GMP) (EC 3.1.3.5), encoded by Bacillus_cereus_FORC_005__.RAST.CDS.4074 or Bacillus_cereus_FORC_005__.RAST.CDS.3122.
- Guanosine + H2O → Guanine + D-ribose in the cytosol. Guanosine ribohydrolase (EC 3.2.2.1), encoded by Bacillus_cereus_FORC_005__.RAST.CDS.2863 or Bacillus_cereus_FORC_005__.RAST.CDS.3514 or Bacillus_cereus_FORC_005__.RAST.CDS.2307 or Bacillus_cereus_FORC_005__.RAST.CDS.5061 or Bacillus_cereus_FORC_005__.RAST.CDS.2556 or Bacillus_cereus_FORC_005__.RAST.CDS.2647.
- H2O + Xanthosine 5-phosphate → phosphate + xanthosine in the cytosol. 5-Nucleotidase (XMP) (EC 3.1.3.5), encoded by Bacillus_cereus_FORC_005__.RAST.CDS.4074 or Bacillus_cereus_FORC_005__.RAST.CDS.3122.
- H2O + xanthosine → D-ribose + Xanthine in the cytosol. Xanthosine hydrolase (EC 3.2.2.8), encoded by Bacillus_cereus_FORC_005__.RAST.CDS.5061 or Bacillus_cereus_FORC_005__.RAST.CDS.2556 or Bacillus_cereus_FORC_005__.RAST.CDS.2647 or Bacillus_cereus_FORC_005__.RAST.CDS.2863 or Bacillus_cereus_FORC_005__.RAST.CDS.2307 or Bacillus_cereus_FORC_005__.RAST.CDS.3514.